Peptidoglycan biosynthesis in Gracilibacillus halotolerans

Class: Cell wall biogenesis. Proteins placed by automatic annotation (unreviewed entries).

Member: D-alanine--D-alanine ligase (EC 6.3.2.4). Genes: ddl (GGQ92_002005, A0A841RKG4)
  2 D-alanine + ATP = D-alanyl-D-alanine + ADP + phosphate + H(+) [RHEA:11224]
Member: UDP-N-acetylmuramate dehydrogenase (EC 1.3.1.98). Genes: murB (GGQ92_001923, A0A841RNE1)
  UDP-N-acetyl-alpha-D-muramate + NADP(+) = UDP-N-acetyl-3-O-(1-carboxyvinyl)-alpha-D-glucosamine + NADPH + H(+) [RHEA:12248]
Member: glutamate racemase (EC 5.1.1.3). Genes: murI (GGQ92_000756, A0A841RHM7)
  L-glutamate = D-glutamate [RHEA:12813]
Member: UDP-N-acetylmuramoyl-L-alanine--D-glutamate ligase (EC 6.3.2.9). Genes: murD (GGQ92_000121, A0A841RK55)
  UDP-N-acetyl-alpha-D-muramoyl-L-alanine + D-glutamate + ATP = UDP-N-acetyl-alpha-D-muramoyl-L-alanyl-D-glutamate + ADP + phosphate + H(+) [RHEA:16429]
Member: UDP-N-acetylglucosamine 1-carboxyvinyltransferase (EC 2.5.1.7). Genes: murA (GGQ92_001871, A0A841RK50), murA (GGQ92_002443, A0A841RMA5)
  phosphoenolpyruvate + UDP-N-acetyl-alpha-D-glucosamine = UDP-N-acetyl-3-O-(1-carboxyvinyl)-alpha-D-glucosamine + phosphate [RHEA:18681]
Member: UDP-N-acetylmuramate--L-alanine ligase (EC 6.3.2.8). Genes: murC (GGQ92_002481, A0A841RP66)
  UDP-N-acetyl-alpha-D-muramate + L-alanine + ATP = UDP-N-acetyl-alpha-D-muramoyl-L-alanine + ADP + phosphate + H(+) [RHEA:23372]
Member: UDP-N-acetylmuramoyl-L-alanyl-D-glutamate--2,6-diaminopimelate ligase (EC 6.3.2.13). Genes: murE (GGQ92_000119, A0A841RH30)
  UDP-N-acetyl-alpha-D-muramoyl-L-alanyl-D-glutamate + meso-2,6-diaminopimelate + ATP = UDP-N-acetyl-alpha-D-muramoyl-L-alanyl-gamma-D-glutamyl-meso-2,6-diaminopimelate + ADP + phosphate + H(+) [RHEA:23676]
Member: phospho-N-acetylmuramoyl-pentapeptide-transferase (EC 2.7.8.13). Genes: mraY (GGQ92_000120, A0A841RI70)
  UDP-N-acetyl-alpha-D-muramoyl-L-alanyl-gamma-D-glutamyl-meso-2,6-diaminopimeloyl-D-alanyl-D-alanine + di-trans,octa-cis-undecaprenyl phosphate = di-trans,octa-cis-undecaprenyl diphospho-N-acetyl-alpha-D-muramoyl-L-alanyl-D-glutamyl-meso-2,6-diaminopimeloyl-D-alanyl-D-alanine + UMP [RHEA:28386]
Member: undecaprenyldiphospho-muramoylpentapeptide beta-N-acetylglucosaminyltransferase (EC 2.4.1.227). Genes: murG (GGQ92_001508, A0A841RLA6)
  di-trans,octa-cis-undecaprenyl diphospho-N-acetyl-alpha-D-muramoyl-L-alanyl-D-glutamyl-meso-2,6-diaminopimeloyl-D-alanyl-D-alanine + UDP-N-acetyl-alpha-D-glucosamine = di-trans,octa-cis-undecaprenyl diphospho-[N-acetyl-alpha-D-glucosaminyl-(1->4)]-N-acetyl-alpha-D-muramoyl-L-alanyl-D-glutamyl-meso-2,6-diaminopimeloyl-D-alanyl-D-alanine + UDP + H(+) [RHEA:31227]
Other members. Genes: GGQ92_000117 (A0A841RBS2), GGQ92_001051 (A0A841RE46), GGQ92_000118 (A0A841RFJ0), GGQ92_000563 (A0A841RJY3), GGQ92_002209 (A0A841RKY2), GGQ92_000471 (A0A841RL60)
